MapMan bin: Photosynthesis > photorespiration > hydroxypyruvate reductase activities
Species: Chara braunii
Database: MapMan bin assignment (PLAZA 5.0)
Identifier: 1.3.6
Parent bin: Photosynthesis > photorespiration
Child terms with annotated genes: Photosynthesis > photorespiration > hydroxypyruvate reductase activities > peroxisomal hydroxypyruvate reductase (HPR1) (1)

Photosynthesis > photorespiration > hydroxypyruvate reductase activities > peroxisomal hydroxypyruvate reductase (HPR1) (1):
CBR_g49204
